# Oxidative phosphorylation - Dyella thiooxydans
KEGG pathway dtx00190
Organism: Dyella thiooxydans (Prokaryotes > Bacteria > other Gammaproteobacteria > Dyella)
Genes are placed on KEGG's reference pathway by orthology. The organism may not use every step.
Class: Metabolism > Energy metabolism

Reactions
- Succinate + Quinone => Fumarate + Hydroquinone. Quinone + Succinate <=> Hydroquinone + Fumarate (R02164, EC 1.3.5.1). Catalysed by succinate dehydrogenase flavoprotein subunit: ATSB10_07540; succinate dehydrogenase iron-sulfur subunit: ATSB10_07550; succinate dehydrogenase cytochrome b subunit: ATSB10_07520; succinate dehydrogenase membrane anchor subunit: ATSB10_07530.
- Ubiquinone + NADH + H+ => Ubiquinol + NAD+. Ubiquinone + NADH + H+ + 4 H+ <=> Ubiquinol + NAD+ + 4 H+ (R11945, EC 7.1.1.2). Catalysed by NADH-quinone oxidoreductase subunit A: ATSB10_05730; NADH-quinone oxidoreductase subunit B: ATSB10_05740; NADH-quinone oxidoreductase subunit C: ATSB10_05750; NADH-quinone oxidoreductase subunit D: ATSB10_05760; NADH-quinone oxidoreductase subunit E: ATSB10_05770; NADH-quinone oxidoreductase subunit F: ATSB10_05780; NADH-quinone oxidoreductase subunit G: ATSB10_05790; NADH-quinone oxidoreductase subunit H: ATSB10_05800; NADH-quinone oxidoreductase subunit I: ATSB10_05810; NADH-quinone oxidoreductase subunit J: ATSB10_05820; NADH-quinone oxidoreductase subunit K: ATSB10_05830; NADH-quinone oxidoreductase subunit L: ATSB10_05840; NADH-quinone oxidoreductase subunit M: ATSB10_05850; NADH-quinone oxidoreductase subunit N: ATSB10_05860.

Other genes on the map
- ATSB10_20900: ubiquinol-cytochrome C reductase [K00411; EC 7.1.1.8]
- ATSB10_20890: cytochrome B [K00412]
- ATSB10_20880: cytochrome C [K00413]
- ATSB10_25770: protoheme IX farnesyltransferase [K02257; EC 2.5.1.141]
- ATSB10_04640: cytochrome-c oxidase [K02300]
- ATSB10_07880: cytochrome-c oxidase [K02300]
- ATSB10_25820: MFS transporter [K02276; EC 7.1.1.9]
- ATSB10_25840: cytochrome oxidase subunit I [K02274; EC 7.1.1.9]
- ATSB10_25850: cytochrome C oxidase subunit II [K02275; EC 7.1.1.9]
- ATSB10_25780: hypothetical protein [K02259; EC 1.17.99.9]
- ATSB10_23420: cytochrome oxidase subunit I [K00404; EC 7.1.1.9]
- ATSB10_28110: cytochrome oxidase subunit I [K00404; EC 7.1.1.9]
- ATSB10_23410: hypothetical protein [K00405]
- ATSB10_28100: peptidase S41 [K00405]
- ATSB10_23400: hypothetical protein [K00407]
- ATSB10_28090: cytochrome C oxidase [K00407]
- ATSB10_23390: hypothetical protein [K00406]
- ATSB10_28080: cytochrome-cbb3 oxidase subunit III [K00406]
- ATSB10_04630: cytochrome-c oxidase [K02299]
- ATSB10_07870: cytochrome-c oxidase [K02299]
- ATSB10_04620: cytochrome-c oxidase [K02298; EC 7.1.1.3]
- ATSB10_07860: cytochrome O ubiquinol oxidase [K02298; EC 7.1.1.3]
- ATSB10_04610: cytochrome-c oxidase [K02297; EC 7.1.1.3]
- ATSB10_07850: cytochrome-c oxidase [K02297; EC 7.1.1.3]
- ATSB10_11730: hypothetical protein [K00425; EC 7.1.1.7]
- ATSB10_24250: hypothetical protein [K00425; EC 7.1.1.7]
- ATSB10_11720: hypothetical protein [K00426; EC 7.1.1.7]
- ATSB10_24240: cytochrome D ubiquinol oxidase subunit II [K00426; EC 7.1.1.7]
- ATSB10_32680: hypothetical protein [K08738]
- ATSB10_09390: H+-transporting two-stor ATPase [K02111; EC 7.1.2.2, 7.2.2.1]
- ATSB10_27180: F0F1 ATP synthase subunit alpha [K02111; EC 7.1.2.2, 7.2.2.1]
- ATSB10_09460: F0F1 ATP synthase subunit beta [K02112; EC 7.1.2.2, 7.2.2.1]
- ATSB10_27160: F0F1 ATP synthase subunit beta [K02112; EC 7.1.2.2, 7.2.2.1]
- ATSB10_09380: hypothetical protein [K02115]
- ATSB10_27170: F0F1 ATP synthase subunit gamma [K02115]
- ATSB10_27190: F0F1 ATP synthase subunit delta [K02113]
- ATSB10_09450: hypothetical protein [K02114]
- ATSB10_27150: F0F1 ATP synthase subunit epsilon [K02114]
- ATSB10_09420: hypothetical protein [K02108]
- ATSB10_27220: F0F1 ATP synthase subunit A [K02108]
- ATSB10_09400: hypothetical protein [K02109]
- ATSB10_27200: F0F1 ATP synthase subunit B [K02109]
- ATSB10_09410: F0F1 ATP synthase subunit C [K02110]
- ATSB10_27210: F0F1 ATP synthase subunit C [K02110]
- ATSB10_34080: inorganic pyrophosphatase [K01507; EC 3.6.1.1]
- ATSB10_06780: polyphosphate kinase [K00937; EC 2.7.4.1]
- ATSB10_12570: polyphosphate kinase [K00937; EC 2.7.4.1]
- ATSB10_19610: hypothetical protein [K22468; EC 2.7.4.34]

Modules complete in this genome
- Cytochrome c oxidase, cbb3-type (M00156)
- NADH:quinone oxidoreductase, prokaryotes (M00144)
- Succinate dehydrogenase, prokaryotes (M00149)
- Cytochrome bc1 complex respiratory unit (M00151)
- Cytochrome c oxidase, prokaryotes (M00155)
- Cytochrome o ubiquinol oxidase (M00417)
- F-type ATPase, prokaryotes and chloroplasts (M00157)
